Carbon fixation in photosynthetic organisms - Geobacter metallireducens
KEGG pathway gme00710
Organism: Geobacter metallireducens (Prokaryotes > Bacteria > Thermodesulfobacteriota > Geobacter)
Projected from a reference pathway through KEGG orthologs, so not all of it need apply to this organism.
Class: Metabolism > Energy metabolism

## CAM (Crassulacean acid metabolism), dark (module M00168, complete in this genome)
Step 1: Phosphoenolpyruvate + CO2 => Oxaloacetate. Orthophosphate + Oxaloacetate <=> H2O + Phosphoenolpyruvate + CO2 (R00345, EC 4.1.1.31). Catalysed by phosphoenolpyruvate carboxylase: Gmet_0304.
Step 2: Oxaloacetate => (S)-Malate. (S)-Malate + NAD+ <=> Oxaloacetate + NADH + H+ (R00342, EC 1.1.1.37). Catalysed by malate dehydrogenase: mdh (Gmet_1360).

## CAM (Crassulacean acid metabolism), light (module M00169, complete in this genome)
Step 1: (S)-Malate <=> Pyruvate + CO2. (S)-Malate + NADP+ <=> Pyruvate + CO2 + NADPH + H+ (R00216, EC 1.1.1.40). Catalysed by malate dehydrogenase (oxaloacetate-decarboxylating)(NADP+): maeB (Gmet_1637).
Step 2: Pyruvate => Phosphoenolpyruvate. ATP + Pyruvate + Orthophosphate <=> AMP + Phosphoenolpyruvate + Diphosphate (R00206, EC 2.7.9.1). Catalysed by pyruvate, orthophosphate dikinase: ppdK (Gmet_2940).

## Reductive pentose phosphate cycle (Calvin cycle) (module M00165, partly present)
Step 1: CO2 + D-Ribulose 1,5-bisphosphate => 3-Phospho-D-glycerate. Reaction R00024. No gene is listed for this step.
Step 2: 3-Phospho-D-glycerate => 3-Phospho-D-glyceroyl phosphate. ATP + 3-Phospho-D-glycerate <=> ADP + 3-Phospho-D-glyceroyl phosphate (R01512, EC 2.7.2.3). Catalysed by phosphoglycerate kinase: pgk (Gmet_1947).
Step 3: 3-Phospho-D-glyceroyl phosphate => D-Glyceraldehyde 3-phosphate. D-Glyceraldehyde 3-phosphate + Orthophosphate + NAD+ <=> 3-Phospho-D-glyceroyl phosphate + NADH + H+ (R01061, EC 1.2.1.12). Catalysed by glyceraldehyde 3-phosphate dehydrogenase (phosphorylating): gapB (Gmet_1211), gapA (Gmet_1946).
Step 4: D-Glyceraldehyde 3-phosphate <=> Glycerone phosphate (R01015, EC 5.3.1.1). Catalysed by triosephosphate isomerase (TIM): tpi (Gmet_1948).
Step 5: D-Glyceraldehyde 3-phosphate + Glycerone phosphate => D-Fructose 1,6-bisphosphate. D-Fructose 1,6-bisphosphate <=> Glycerone phosphate + D-Glyceraldehyde 3-phosphate (R01068, EC 4.1.2.13). Catalysed by fructose-bisphosphate aldolase, class II: Gmet_1761, Gmet_2383.
Step 6: D-Fructose 1,6-bisphosphate => D-Fructose 6-phosphate. D-Fructose 1,6-bisphosphate + H2O <=> D-Fructose 6-phosphate + Orthophosphate (R00762, EC 3.1.3.11). Catalysed by fructose-1,6-bisphosphatase I: fbp (Gmet_1921).
Step 7: D-Fructose 6-phosphate + D-Glyceraldehyde 3-phosphate <=> D-Erythrose 4-phosphate + D-Xylulose 5-phosphate (R01067, EC 2.2.1.1). Catalysed by transketolase: tkt (Gmet_0178), tklA (Gmet_0551), tklB (Gmet_0552).
Step 8: D-Erythrose 4-phosphate + Glycerone phosphate => Sedoheptulose 1,7-bisphosphate. Sedoheptulose 1,7-bisphosphate <=> Glycerone phosphate + D-Erythrose 4-phosphate (R01829, EC 4.1.2.13). Catalysed by fructose-bisphosphate aldolase, class II: Gmet_1761, Gmet_2383.
Step 9: From the product of step 7: D-Erythrose 4-phosphate + D-Fructose 6-phosphate => Sedoheptulose 7-phosphate + D-Glyceraldehyde 3-phosphate. Sedoheptulose 7-phosphate + D-Glyceraldehyde 3-phosphate <=> D-Erythrose 4-phosphate + D-Fructose 6-phosphate (R08575, EC 2.2.1.2). Catalysed by transaldolase: Gmet_0497.
Step 10: From the product of step 8: Sedoheptulose 1,7-bisphosphate => Sedoheptulose 7-phosphate. Reaction R01845. No gene is listed for this step.
Step 11: Sedoheptulose 7-phosphate + D-Glyceraldehyde 3-phosphate <=> D-Ribose 5-phosphate + D-Xylulose 5-phosphate (R01641, EC 2.2.1.1). Catalysed by transketolase: tkt, tklA, tklB.
Step 12: D-Ribose 5-phosphate <=> D-Ribulose 5-phosphate (R01056, EC 5.3.1.6). Catalysed by ribose 5-phosphate isomerase B: rpiB-1 (Gmet_1604), rpiB-2 (Gmet_2621).
Step 13: From the product of step 11: D-Xylulose 5-phosphate => D-Ribulose 5-phosphate. D-Ribulose 5-phosphate <=> D-Xylulose 5-phosphate (R01529, EC 5.1.3.1). Catalysed by ribulose-phosphate 3-epimerase: rpe (Gmet_0067).
Step 14: D-Ribulose 5-phosphate => D-Ribulose 1,5-bisphosphate. Reaction R01523. No gene is listed for this step.

## Further reactions
- Oxaloacetate => Phosphoenolpyruvate. ATP + Oxaloacetate <=> ADP + Phosphoenolpyruvate + CO2 (R00341, EC 4.1.1.49). Catalysed by phosphoenolpyruvate carboxykinase (ATP): Gmet_3169.

## Modules complete in this genome
- CAM (Crassulacean acid metabolism), dark (M00168)
- CAM (Crassulacean acid metabolism), light (M00169)
